Organism: Pseudoxanthomonas suwonensis 11-1. Proteins placed by automatic annotation (unreviewed entries).

Sub-pathway: L-cysteine from L-serine
Step 1 of 2. Genes: Psesu_1263 (E6WSG2)
  succinyl-CoA + L-serine = O-succinyl-L-serine + CoA [RHEA:52820]
Step 2 of 2: cysteine synthase (EC 2.5.1.47). Genes: Psesu_0459 (E6WQ68)
  O-acetyl-L-serine + hydrogen sulfide = L-cysteine + acetate [RHEA:14829]

Pathway: L-cysteine biosynthesis (amino-acid biosynthesis) in Pseudoxanthomonas suwonensis 11-1.
